A KEGG organism pathway
Organism: Providencia xihuensis (Prokaryotes > Bacteria > Enterobacteria > Providencia)
Projected from a reference pathway through KEGG orthologs, so not all of it need apply to this organism.
Only part of this genome's gene assignments is listed here.

Reaction sequence 1
Step 1: D-Fructose 6-phosphate => D-Glucosamine 6-phosphate. L-Glutamine + D-Fructose 6-phosphate <=> L-Glutamate + D-Glucosamine 6-phosphate (R00768, EC 2.6.1.16). Catalysed by glutamine---fructose-6-phosphate transaminase (isomerizing): glmS (ACE2AL_00140).
Step 2: D-Glucosamine 6-phosphate <=> alpha-D-Glucosamine 1-phosphate. alpha-D-Glucosamine 1-phosphate <=> D-Glucosamine 6-phosphate (R02060, EC 5.4.2.10). Catalysed by phosphoglucosamine mutase: glmM (ACE2AL_18695).
Step 3: alpha-D-Glucosamine 1-phosphate => N-Acetyl-alpha-D-glucosamine 1-phosphate. Acetyl-CoA + alpha-D-Glucosamine 1-phosphate <=> CoA + N-Acetyl-alpha-D-glucosamine 1-phosphate (R05332, EC 2.3.1.157). Catalysed by bifunctional UDP-N-acetylglucosamine pyrophosphorylase / glucosamine-1-phosphate N-acetyltransferase: glmU (ACE2AL_00145).
Step 4: N-Acetyl-alpha-D-glucosamine 1-phosphate => UDP-N-acetyl-alpha-D-glucosamine. UTP + N-Acetyl-alpha-D-glucosamine 1-phosphate <=> Diphosphate + UDP-N-acetyl-alpha-D-glucosamine (R00416, EC 2.7.7.23). Catalysed by bifunctional UDP-N-acetylglucosamine pyrophosphorylase / glucosamine-1-phosphate N-acetyltransferase: glmU.
Step 5: UDP-N-acetyl-alpha-D-glucosamine => UDP-N-acetyl-3-(1-carboxyvinyl)-D-glucosamine. Phosphoenolpyruvate + UDP-N-acetyl-alpha-D-glucosamine <=> UDP-N-acetyl-3-(1-carboxyvinyl)-D-glucosamine + Orthophosphate (R00660, EC 2.5.1.7). Catalysed by UDP-N-acetylglucosamine 1-carboxyvinyltransferase: murA (ACE2AL_16890).
Step 6: UDP-N-acetyl-3-(1-carboxyvinyl)-D-glucosamine => UDP-N-acetylmuramate. UDP-N-acetylmuramate + NAD+ <=> UDP-N-acetyl-3-(1-carboxyvinyl)-D-glucosamine + NADH + H+ (R03191, EC 1.3.1.98). Catalysed by UDP-N-acetylmuramate dehydrogenase: murB (ACE2AL_19615). Alternatively: UDP-N-acetylmuramate + NADP+ <=> UDP-N-acetyl-3-(1-carboxyvinyl)-D-glucosamine + NADPH + H+ (R03192, EC 1.3.1.98). Catalysed by UDP-N-acetylmuramate dehydrogenase: murB.

Reaction sequence 2 (genes listed for only part of it)
Step 1: alpha-D-Glucose => alpha-D-Glucose 6-phosphate. Reaction R01786 or R02189.
Step 2: alpha-D-Glucose 6-phosphate <=> D-Glucose 1-phosphate. D-Glucose 1-phosphate <=> alpha-D-Glucose 6-phosphate (R00959, EC 5.4.2.2). Catalysed by phosphoglucomutase: pgm (ACE2AL_14155).
Step 3: D-Glucose 1-phosphate <=> UDP-glucose. UTP + D-Glucose 1-phosphate <=> Diphosphate + UDP-glucose (R00289, EC 2.7.7.9). Catalysed by UTP--glucose-1-phosphate uridylyltransferase: galU (ACE2AL_09915).

Further reactions
* 1,6-Anhydro-N-acetyl-beta-muramate => N-Acetylmuramic acid 6-phosphate. ATP + 1,6-Anhydro-N-acetyl-beta-muramate + H2O <=> ADP + N-Acetylmuramic acid 6-phosphate (R12755, EC 2.7.1.170). Catalysed by anhydro-N-acetylmuramic acid kinase: anmK (ACE2AL_11990).
* N-Acetyl-D-glucosamine => N-Acetyl-D-glucosamine 6-phosphate. ATP + N-Acetyl-D-glucosamine <=> ADP + N-Acetyl-D-glucosamine 6-phosphate (R01201, EC 2.7.1.59). Catalysed by N-acetylglucosamine kinase: nagK (ACE2AL_00060).
* D-Fructose 6-phosphate <=> D-Mannose 6-phosphate. D-Mannose 6-phosphate <=> D-Fructose 6-phosphate (R00772, EC 5.3.1.8). Catalysed by mannose-6-phosphate isomerase: manA (ACE2AL_10265).
* alpha-D-Galactose => alpha-D-Galactose 1-phosphate. ATP + alpha-D-Galactose <=> ADP + alpha-D-Galactose 1-phosphate (R01092, EC 2.7.1.6). Catalysed by galactokinase: galK (ACE2AL_07045).
* UDP-glucose <=> UDP-alpha-D-galactose (R00291, EC 5.1.3.2). Catalysed by UDP-glucose 4-epimerase: galE (ACE2AL_07035), galE (ACE2AL_19995).
* UDP-N-acetyl-alpha-D-glucosamine <=> UDP-N-acetyl-D-mannosamine (R00420, EC 5.1.3.14). Catalysed by UDP-N-acetylglucosamine 2-epimerase (non-hydrolysing): wecB (ACE2AL_19235).
* N-Acetyl-D-glucosamine 6-phosphate => D-Glucosamine 6-phosphate. N-Acetyl-D-glucosamine 6-phosphate + H2O <=> D-Glucosamine 6-phosphate + Acetate (R02059, EC 3.5.1.25). Catalysed by N-acetylglucosamine-6-phosphate deacetylase: ACE2AL_05885, nagA (ACE2AL_15210).
* N-Acetyl-D-glucosamine => N-Acetyl-D-glucosamine 6-phosphate. Protein N(pi)-phospho-L-histidine + N-Acetyl-D-glucosamine <=> Protein histidine + N-Acetyl-D-glucosamine 6-phosphate (R05199, EC 2.7.1.193). Catalysed by sugar PTS system EIIA component: crr (ACE2AL_07870); N-acetylglucosamine PTS system EIICBA or EIICB component: nagE (ACE2AL_15200).
* Chitobiose => N-Acetyl-D-glucosamine. Chitobiose + H2O <=> 2 N-Acetyl-D-glucosamine (R00022, EC 3.2.1.52). Catalysed by beta-N-acetylhexosaminidase: nagZ (ACE2AL_09005).
* N-Acetylmuramic acid 6-phosphate <=> N-Acetyl-D-glucosamine 6-phosphate. (R)-Lactate + N-Acetyl-D-glucosamine 6-phosphate <=> N-Acetylmuramic acid 6-phosphate + H2O (R08555, EC 4.2.1.126). Catalysed by N-acetylmuramic acid 6-phosphate etherase: murQ (ACE2AL_01605), murQ (ACE2AL_14675).
* N-Acetylmuramate => N-Acetylmuramic acid 6-phosphate. N-Acetylmuramate + Protein N(pi)-phospho-L-histidine <=> N-Acetylmuramic acid 6-phosphate + Protein histidine (R08559, EC 2.7.1.192). Catalysed by sugar PTS system EIIA component: crr; N-acetylmuramic acid PTS system EIICB component: murP (ACE2AL_01600).
* alpha-D-Glucose 6-phosphate <=> beta-D-Fructose 6-phosphate (R02740, EC 5.3.1.9). Catalysed by glucose-6-phosphate isomerase: pgi (ACE2AL_02060).
* alpha-D-Glucose 6-phosphate <=> D-Fructose 6-phosphate (R13199, EC 5.3.1.9). Catalysed by glucose-6-phosphate isomerase: pgi.
* D-Glucose 1-phosphate => dTDP-glucose. dTTP + D-Glucose 1-phosphate <=> Diphosphate + dTDP-glucose (R02328, EC 2.7.7.24). Catalysed by glucose-1-phosphate thymidylyltransferase: rfbA (ACE2AL_19220).
* D-Mannose => D-Mannose 6-phosphate. Protein N(pi)-phospho-L-histidine + D-Mannose <=> Protein histidine + D-Mannose 6-phosphate (R02630, EC 2.7.1.191). Catalysed by mannose PTS system EIIAB component: manX (ACE2AL_09680).
* D-Glucose => alpha-D-Glucose 6-phosphate. Protein N(pi)-phospho-L-histidine + D-Glucose <=> Protein histidine + alpha-D-Glucose 6-phosphate (R02738, EC 2.7.1.199). Catalysed by sugar PTS system EIIA component: crr; maltose/glucose PTS system EIICB component: ACE2AL_00670.
* N-Acetyl-D-galactosamine => N-Acetyl-D-galactosamine 6-phosphate. N-Acetyl-D-galactosamine + Protein N(pi)-phospho-L-histidine <=> N-Acetyl-D-galactosamine 6-phosphate + Protein histidine (R08366, EC 2.7.1.-). Catalysed by N-acetylgalactosamine PTS system EIIA component: agaF (ACE2AL_01795); N-acetylgalactosamine PTS system EIIB component: agaV (ACE2AL_01810); N-acetylgalactosamine PTS system EIIC component: agaW (ACE2AL_01805); N-acetylgalactosamine PTS system EIID component: ACE2AL_01800.
* N-Acetyl-D-galactosamine 6-phosphate => D-Galactosamine 6-phosphate. N-Acetyl-D-galactosamine 6-phosphate + H2O <=> D-Galactosamine 6-phosphate + Acetate (R05168, EC 3.5.1.-). Catalysed by N-acetylgalactosamine-6-phosphate deacetylase: nagA (ACE2AL_01790).
* D-Galactosamine => D-Galactosamine 6-phosphate. D-Galactosamine + Protein N(pi)-phospho-L-histidine <=> D-Galactosamine 6-phosphate + Protein histidine (R08367, EC 2.7.1.-). Catalysed by N-acetylgalactosamine PTS system EIIA component: agaF.

Name of this pathway: Amino sugar and nucleotide sugar metabolism - Providencia xihuensis
KEGG pathway pxh00520
Class: Metabolism > Glycan biosynthesis and metabolism

Modules complete in this genome
* UDP-Gal biosynthesis, Gal => UDP-Gal (M00554)
* UDP-GlcNAc biosynthesis, prokaryotes, Fru-6P => UDP-GlcNAc (M00909)
* UDP-MurNAc biosynthesis, Fru-6P => UDP-MurNAc (M00995)
